Fatty acid biosynthesis in Ectothiorhodospira marina

Class: Lipid metabolism. Proteins placed by automatic annotation (unreviewed entries).

Member: enoyl-[acyl-carrier-protein] reductase (NADH) (EC 1.3.1.9). Genes: SAMN05444515_10133 (A0A1H7EXW3), SAMN05444515_11487 (A0A1H7PP74)
  a 2,3-saturated acyl-[ACP] + NAD(+) = a (2E)-enoyl-[ACP] + NADH + H(+) [RHEA:10240]
Member: beta-ketoacyl-[acyl-carrier-protein] synthase III (EC 2.3.1.180). Genes: fabH (SAMN05444515_10844, A0A1H7LVJ0)
  malonyl-[ACP] + acetyl-CoA + H(+) = 3-oxobutanoyl-[ACP] + CO2 + CoA [RHEA:12080]
Member: 3-hydroxyacyl-[acyl-carrier-protein] dehydratase (EC 4.2.1.59); trans-2-decenoyl-[acyl-carrier-protein] isomerase (EC 5.3.3.14). Genes: fabA (SAMN05444515_102188, A0A1H7HK48)
  a (3R)-hydroxyacyl-[ACP] = a (2E)-enoyl-[ACP] + H2O [RHEA:13097]
  (3R)-hydroxydecanoyl-[ACP] = (2E)-decenoyl-[ACP] + H2O [RHEA:41860]
  (2E)-decenoyl-[ACP] = (3Z)-decenoyl-[ACP] [RHEA:23568]
Member: 3-oxoacyl-[acyl-carrier-protein] reductase (EC 1.1.1.100). Genes: SAMN05444515_12026 (A0A1H7R287)
  a (3R)-hydroxyacyl-[ACP] + NADP(+) = a 3-oxoacyl-[ACP] + NADPH + H(+) [RHEA:17397]
Other members. Genes: SAMN05444515_103179 (A0A1H7ILV5), SAMN05444515_12024 (A0A1H7R235), acpP (SAMN05444515_12025, A0A1H7R2U6)
